Organism: Homo sapiens
Evidence: text mining, prediction, high-throughput screens or automatic expansion of pathway diagrams; not curated as such by hand

Text-mined or predicted regulation:
- Transcription factors without a cited paper, each regulates transcription of [this gene product]: CEBPA, CTCF, EGR1, ETS1, FOS, FOXA1, SOX2, SPI1, STAT1, TFAP2C [PAZAR, DoRothEA confidence D]; SIX5 [ENCODE-proximal]; THAP11 [HOCOMOCO, ReMap, DoRothEA confidence C]

Target: MRPL50
Identifier: Q8N5N7
Protein name: Large ribosomal subunit protein mL50